Mitochondrial ribosome-associated quality control

Organism: Drosophila melanogaster
Source: Reactome R-DME-9937383; GO: mitochondrial translational termination (GO:0070126)

Inferred computationally, by protein orthology, from the curated human pathway; names of forms and residue numbers follow that pathway's proteins.

PMID: 20186120, 33243891, 27029019, 33966939, 34923906

Parent pathway: Mitochondrial translation

Steps:

Step 1: 55S mitochondrial ribosome:non-stop mRNA binds ICT1 (MRPL58)
Inputs: 55S ribosome:non-stop mRNA:peptidyl-tRNA at P-site:tRNA at E-site [mitochondrial inner membrane] + ICT1 (CG6094) [mitochondrial matrix]
Outputs: 55S ribosome:non-stop mRNA:peptidyl-tRNA at P-site:tRNA at E-site:ICT1 [mitochondrial inner membrane]
Where:
  55S ribosome:non-stop mRNA:peptidyl-tRNA at P-site:tRNA at E-site = complex of Ghost homologue of non-stop mRNA, Ghost homologue of Mature tRNA with 3' CCA, peptidyl-tRNA with elongated peptide, 55S ribosome
  55S ribosome = complex of 39S ribosomal subunit, 28S ribosomal subunit
  39S ribosomal subunit = complex of MRPL45, MRPL46, MRPL1, MRPL54, MRPL30, MRPL42, MRPL48, MRPL52, MRPL55, MRPL40, MRPL22, MRPL47, MRPL44, MRPL15, MRPL35, Ghost homologue of MRPL20, MRPL18, MRPL28, MRPL14, MRPL11, MRPL57 (CG14817), MRPL37, MRPL24, MRPL27, MRPL13, MRPL17, MRPL19, MRPL50, MRPL3, MRPL12, Ghost homologue of Mitochondrial 16S rRNA, MRPL41, ICT1 (CG6094), MRPL51, 2 OXA1L, MRPL16, MRPL10, CRIF, MRPL9, MRPL21, MRPL4, MRPL32(1-188), Ghost homologue of MT-TV, MRPL39, MRPL33, MRPL2, MRPL36, MRPL38, MRPL43, MRPL49, MRPL53, MRPL34, MRPL23
  28S ribosomal subunit = complex of MRPS17, Ghost homologue of Mitochondrial 12S rRNA, MRPS24, MRPS31, CHCHD1 (CG12848), MRPS7, MRPS11, MRPS16, mRpS29, tko, MRPS27 (CG4882), MRPS23, bonsai, Ghost homologue of AURKAIP1, ERAL1 (CG7488), MRPS2, MRPS9, MRPS14, MRPS25, Ghost homologue of MRPS36, MRPS18A,B,C, MRPS5, MRPS35, MRPS22, MRPS33, MRPS21, MRPS26, MRPS28, MRPS34, MRPS30, PTCD3 (CG4679), MRPS10, MRPS6
  MRPS18A,B,C = any of mRpS18A, mRpS18B, mRpS18C
  55S ribosome:non-stop mRNA:peptidyl-tRNA at P-site:tRNA at E-site:ICT1 = complex of Ghost homologue of non-stop mRNA, Ghost homologue of Mature tRNA with 3' CCA, peptidyl-tRNA with elongated peptide, 55S ribosome, ICT1 (CG6094)
PMID: 20186120, 33878294, 27029019

Members (82): CG12848, CG14817, CG4679, CG4882, CG6094, CG7488, CRIF, OXA1L, bonsai, mRpL1, mRpL10, mRpL11, mRpL12, mRpL13, mRpL14, mRpL15, mRpL16, mRpL17, mRpL18, mRpL19, mRpL2, mRpL21, mRpL22, mRpL23, mRpL24, mRpL27, mRpL28, mRpL3, mRpL30, mRpL32, mRpL33, mRpL34, mRpL35, mRpL36, mRpL37, mRpL38, mRpL39, mRpL4, mRpL40, mRpL41, mRpL42, mRpL43, mRpL44, mRpL45, mRpL46, mRpL47, mRpL48, mRpL49, mRpL50, mRpL51, mRpL52, mRpL53, mRpL54, mRpL55, mRpL9, mRpS10, mRpS11, mRpS14, mRpS16, mRpS17, mRpS18A, mRpS18B, mRpS18C, mRpS2, mRpS21, mRpS22, mRpS23, mRpS24, mRpS25, mRpS26, mRpS28, mRpS29, mRpS30, mRpS31, mRpS33, mRpS34, mRpS35, mRpS5, mRpS6, mRpS7, mRpS9, tko